L-tyrosine biosynthesis in Candidatus Blochmanniella vafra str. BVAF

Class: Amino-acid biosynthesis. Proteins placed by automatic annotation (unreviewed entries).

Other members. Genes: tyrA (BVAF_179, E8Q5T7)
